Organism: Hordeum vulgare
Source: MapMan bin assignment (PLAZA 5.0)

Amino acid transporter (7):
Horvu_MOREX_5H01G024800 Horvu_MOREX_4H01G508100 Horvu_MOREX_6H01G412100 Horvu_MOREX_5H01G476800 Horvu_MOREX_3H01G034100 Horvu_MOREX_5H01G119100 Horvu_MOREX_7H01G633100

Cationic amino acid transporter (11):
Horvu_MOREX_1H01G228500, Horvu_MOREX_2H01G567200, Horvu_MOREX_2H01G610700, Horvu_MOREX_3H01G185400, Horvu_MOREX_4H01G013000, Horvu_MOREX_5H01G030500, Horvu_MOREX_5H01G056500, Horvu_MOREX_5H01G220500, Horvu_MOREX_5H01G416200, Horvu_MOREX_5H01G548000, Horvu_MOREX_6H01G372100

Gamma-aminobutyric acid transporter (6):
Horvu_MOREX_2H01G455100, Horvu_MOREX_3H01G107100, Horvu_MOREX_3H01G312900, Horvu_MOREX_3H01G646000, Horvu_MOREX_3H01G646200, Horvu_MOREX_3H01G646300

MapMan bin: Solute transport > carrier-mediated transport > APC superfamily > APC family
Identifier: 24.2.3.5
Parent bin: Solute transport > carrier-mediated transport > APC superfamily
Child terms with annotated genes: Solute transport > carrier-mediated transport > APC superfamily > APC family > amino acid transporter (LAT) (7); Solute transport > carrier-mediated transport > APC superfamily > APC family > cationic amino acid transporter (CAT) (11); Solute transport > carrier-mediated transport > APC superfamily > APC family > gamma-aminobutyric acid transporter (GABP) (6)
